# Ubiquinone and other terpenoid-quinone biosynthesis - Psychromonas ingrahamii
KEGG pathway pin00130
Organism: Psychromonas ingrahamii (Prokaryotes > Bacteria > other Gammaproteobacteria > Psychromonas)
Derived from the reference map by orthology, which does not show that the pathway is active here.
Class: Metabolism > Metabolism of cofactors and vitamins

Ubiquinone (UQ), also called coenzyme Q, and plastoquinone (PQ) are electron carriers in oxidative phosphorylation and photosynthesis, respectively. The quinoid nucleus of ubiquinone is derived from the shikimate pathway; 4-hydroxybenzoate is directly formed from chorismate in bacteria, while it can be formed from either chorismate or tyrosine in yeast. The following biosynthesis of terpenoid moiety involves reactions of prenylation, decarboxylation, and three hydroxylations alternating with three methylations. The order of these reactions are somewhat different between bacteria and yeast. Phylloquinone (vitamin K1), menaquinone (vitamin K2), and tocopherol (vitamin E) are fat-soluble vitamins. Phylloquinone is a compound present in all photosynthetic plants serving as a cofactor for photosystem I-mediated electron transport. Menaquinone is an obligatory component of the electron-transfer pathway in bacteria.

[Menaquinone biosynthesis, chorismate (+ polyprenyl-PP) => menaquinol (module M00116, complete in this genome)]
1) Chorismate <=> Isochorismate (R01717, EC 5.4.4.2). Catalysed by menaquinone-specific isochorismate synthase: Ping_0355.
2) Isochorismate => 2-Succinyl-5-enolpyruvyl-6-hydroxy-3-cyclohexene-1-carboxylate. Isochorismate + 2-Oxoglutarate <=> 2-Succinyl-5-enolpyruvyl-6-hydroxy-3-cyclohexene-1-carboxylate + CO2 (R08165, EC 2.2.1.9). Catalysed by 2-succinyl-5-enolpyruvyl-6-hydroxy-3-cyclohexene-1-carboxylate synthase: Ping_0352.
3) 2-Succinyl-5-enolpyruvyl-6-hydroxy-3-cyclohexene-1-carboxylate => (1R,6R)-6-Hydroxy-2-succinylcyclohexa-2,4-diene-1-carboxylate. 2-Succinyl-5-enolpyruvyl-6-hydroxy-3-cyclohexene-1-carboxylate <=> (1R,6R)-6-Hydroxy-2-succinylcyclohexa-2,4-diene-1-carboxylate + Pyruvate (R08166, EC 4.2.99.20). Catalysed by 2-succinyl-6-hydroxy-2,4-cyclohexadiene-1-carboxylate synthase: Ping_0351.
4) (1R,6R)-6-Hydroxy-2-succinylcyclohexa-2,4-diene-1-carboxylate => 2-Succinylbenzoate. 2-Succinylbenzoate + H2O <=> (1R,6R)-6-Hydroxy-2-succinylcyclohexa-2,4-diene-1-carboxylate (R04031, EC 4.2.1.113). Catalysed by o-succinylbenzoate synthase: Ping_0190.
5) 2-Succinylbenzoate => 2-Succinylbenzoyl-CoA. ATP + 2-Succinylbenzoate + CoA <=> AMP + Diphosphate + 2-Succinylbenzoyl-CoA (R04030, EC 6.2.1.26). Catalysed by o-succinylbenzoate---CoA ligase: Ping_0189.
6) 2-Succinylbenzoyl-CoA <=> 1,4-Dihydroxy-2-naphthoyl-CoA. 2-Succinylbenzoyl-CoA <=> 1,4-Dihydroxy-2-naphthoyl-CoA + H2O (R07263, EC 4.1.3.36). Catalysed by naphthoate synthase: Ping_0350.
7) 1,4-Dihydroxy-2-naphthoyl-CoA => 1,4-Dihydroxy-2-naphthoate. 1,4-Dihydroxy-2-naphthoyl-CoA + H2O <=> 1,4-Dihydroxy-2-naphthoate + CoA (R07262, EC 3.1.2.28). Catalysed by 1,4-dihydroxy-2-naphthoyl-CoA hydrolase: Ping_1451.
8) 1,4-Dihydroxy-2-naphthoate + all-trans-Polyprenyl diphosphate => Demethylmenaquinol. all-trans-Polyprenyl diphosphate + 1,4-Dihydroxy-2-naphthoate <=> Demethylmenaquinol + Diphosphate + CO2 (R10757, EC 2.5.1.74). Catalysed by 1,4-dihydroxy-2-naphthoate polyprenyltransferase: Ping_0356.
9) Demethylmenaquinol => Menaquinol. Demethylmenaquinol + S-Adenosyl-L-methionine <=> Menaquinol + S-Adenosyl-L-homocysteine (R09736, EC 2.1.1.163). Catalysed by demethylmenaquinone methyltransferase / 2-methoxy-6-polyprenyl-1,4-benzoquinol methylase: Ping_0323.

[Ubiquinone biosynthesis, prokaryotes, chorismate (+ polyprenyl-PP) => ubiquinol (module M00117, complete in this genome)]
1) Chorismate <=> 4-Hydroxybenzoate. 4-Hydroxybenzoate + Pyruvate <=> Chorismate (R01302, EC 4.1.3.40). Catalysed by chorismate lyase: Ping_3468.
2) 4-Hydroxybenzoate + all-trans-Polyprenyl diphosphate => 4-Hydroxy-3-polyprenylbenzoate. all-trans-Polyprenyl diphosphate + 4-Hydroxybenzoate <=> 4-Hydroxy-3-polyprenylbenzoate + Diphosphate (R05000, EC 2.5.1.39). Catalysed by 4-hydroxybenzoate polyprenyltransferase: Ping_3469.
3) 4-Hydroxy-3-polyprenylbenzoate => 2-Polyprenylphenol. 2-Polyprenylphenol + CO2 <=> 4-Hydroxy-3-polyprenylbenzoate (R04985, EC 4.1.1.98). Catalysed by 4-hydroxy-3-polyprenylbenzoate decarboxylase: Ping_3188; flavin prenyltransferase: Ping_0827.
4) 2-Polyprenylphenol => 2-Polyprenyl-6-hydroxyphenol. 2-Polyprenylphenol + NADPH + H+ + Oxygen <=> 2-Polyprenyl-6-hydroxyphenol + NADP+ + H2O (R08768, EC 1.14.13.240). Catalysed by 2-polyprenylphenol 6-hydroxylase: Ping_0609.
5) 2-Polyprenyl-6-hydroxyphenol => 2-Polyprenyl-6-methoxyphenol. 2-Polyprenyl-6-hydroxyphenol + S-Adenosyl-L-methionine <=> 2-Polyprenyl-6-methoxyphenol + S-Adenosyl-L-homocysteine (R08769, EC 2.1.1.222). Catalysed by 2-polyprenyl-6-hydroxyphenyl methylase / 3-demethylubiquinone-9 3-methyltransferase: Ping_1113, Ping_2534.
6) 2-Polyprenyl-6-methoxyphenol => 2-Methoxy-6-all-trans-polyprenyl-1,4-benzoquinol. 2-Polyprenyl-6-methoxyphenol + Oxygen <=> 2-Methoxy-6-all-trans-polyprenyl-1,4-benzoquinol + H2O (R12658, EC 1.14.13.-). Catalysed by 2-octaprenyl-6-methoxyphenol hydroxylase: ubiH (Ping_0607).
7) 2-Methoxy-6-all-trans-polyprenyl-1,4-benzoquinol => 5-Methoxy-2-methyl-3-(all-trans-polyprenyl)benzene-1,4-diol. S-Adenosyl-L-methionine + 2-Methoxy-6-all-trans-polyprenyl-1,4-benzoquinol <=> S-Adenosyl-L-homocysteine + 5-Methoxy-2-methyl-3-(all-trans-polyprenyl)benzene-1,4-diol (R09737, EC 2.1.1.201). Catalysed by demethylmenaquinone methyltransferase / 2-methoxy-6-polyprenyl-1,4-benzoquinol methylase: Ping_0323.
8) 5-Methoxy-2-methyl-3-(all-trans-polyprenyl)benzene-1,4-diol => 3-Demethylubiquinol. 5-Methoxy-2-methyl-3-(all-trans-polyprenyl)benzene-1,4-diol + Reduced acceptor + Oxygen <=> 3-Demethylubiquinol + Acceptor + H2O (R12067, EC 1.14.99.60). Catalysed by 3-demethoxyubiquinol 3-hydroxylase: ubiF (Ping_0536).
9) 3-Demethylubiquinol => Ubiquinol. S-Adenosyl-L-methionine + 3-Demethylubiquinol <=> S-Adenosyl-L-homocysteine + Ubiquinol (R12657, EC 2.1.1.64). Catalysed by 2-polyprenyl-6-hydroxyphenyl methylase / 3-demethylubiquinone-9 3-methyltransferase: Ping_1113, Ping_2534.

[Further reactions]
* Links 2-Polyprenyl-3-methyl-6-methoxy-1,4-benzoquinone and 2-Polyprenyl-3-methyl-5-hydroxy-6-methoxy-1,4-benzoquinone. 2-Polyprenyl-3-methyl-6-methoxy-1,4-benzoquinone + Reduced acceptor + Oxygen <=> 2-Polyprenyl-3-methyl-5-hydroxy-6-methoxy-1,4-benzoquinone + Acceptor + H2O (R08775, EC 1.14.13.-). Catalysed by 3-demethoxyubiquinol 3-hydroxylase: ubiF.
* 2-Polyprenyl-6-methoxyphenol + Oxygen <=> 2-Polyprenyl-6-methoxy-1,4-benzoquinone + H2O (R08773, EC 1.14.13.-). Catalysed by 2-octaprenyl-6-methoxyphenol hydroxylase: ubiH.
* 2-Polyprenyl-6-methoxy-1,4-benzoquinone + S-Adenosyl-L-methionine <=> 2-Polyprenyl-3-methyl-6-methoxy-1,4-benzoquinone + S-Adenosyl-L-homocysteine (R08774). Catalysed by demethylmenaquinone methyltransferase / 2-methoxy-6-polyprenyl-1,4-benzoquinol methylase: Ping_0323.

[Other genes on the map]
* Ping_2067: Sterol-binding domain protein [K24843]

[Compounds on the reference map, across all species]
L-Tyrosine; 4-Hydroxybenzoate; p-Coumaroyl-CoA; Chorismate; Geranyl diphosphate; Geranylgeranyl diphosphate; Ubiquinol; trans-Cinnamate; Homogentisate; 4-Coumarate; Menaquinone; Isochorismate; 3-(4-Hydroxyphenyl)pyruvate; Phylloquinone; alpha-Tocopherol; gamma-Tocopherol; 2-Succinylbenzoate; 4-Hydroxybenzoyl-CoA; 2-Succinylbenzoyl-CoA; Phylloquinol; 1,4-Dihydroxy-2-naphthoate; (R)-3-(4-Hydroxyphenyl)lactate; 4-(beta-D-Glucosyloxy)benzoate; all-trans-Nonaprenyl diphosphate; Phytyl diphosphate; 2-Polyprenylphenol; (1R,6R)-6-Hydroxy-2-succinylcyclohexa-2,4-diene-1-carboxylate; Menaquinol; all-trans-Polyprenyl diphosphate; 4-Hydroxy-3-polyprenylbenzoate; Vitamin K1 epoxide; Spirodilactone; Geranylhydroquinone; 2-Phytyl-1,4-naphthoquinone; delta-Tocopherol; beta-Tocopherol; alpha-Tocotrienol; beta-Tocotrienol; gamma-Tocotrienol; delta-Tocotrienol; 1,4-Dihydroxy-2-naphthoyl-CoA; 2-Methyl-6-phytylquinol; 2,3-Dimethyl-5-phytylquinol; 2-Succinyl-5-enolpyruvyl-6-hydroxy-3-cyclohexene-1-carboxylate; Plastoquinol-9; Futalosine; Dehypoxanthine futalosine; Cyclic dehypoxanthine futalosine; 1,4-Dihydroxy-6-naphthoate; Shikonin; 2-Polyprenyl-6-hydroxyphenol; 2-Polyprenyl-6-methoxyphenol; 3,4-Dihydroxy-5-polyprenylbenzoate; 3-Methoxy-4-hydroxy-5-polyprenylbenzoate; 2-Methyl-6-solanyl-1,4-benzoquinol; Geranyl-hydroxybenzoate; 3''-Hydroxy-geranylhydroquinone; Deoxyshikonin; Dihydroechinofuran; Dihydroshikonofuran; Demethylmenaquinol; 2-Methoxy-6-all-trans-polyprenyl-1,4-benzoquinol; 5-Methoxy-2-methyl-3-(all-trans-polyprenyl)benzene-1,4-diol; 2,3-Epoxymenaquinone; 6-Geranylgeranyl-2-methylbenzene-1,4-diol; 6-Geranylgeranyl-2,3-dimethylbenzene-1,4-diol; 3-[(1-Carboxyvinyl)oxy]benzoate; 6-Amino-6-deoxyfutalosine; Demethylphylloquinol; 3-Demethylubiquinol; 2-Carboxy-1,4-naphthoquinone

[Modules complete in this genome]
* Menaquinone biosynthesis, chorismate (+ polyprenyl-PP) => menaquinol (M00116)
* Ubiquinone biosynthesis, prokaryotes, chorismate (+ polyprenyl-PP) => ubiquinol (M00117)

[Related pathways]
* Oxidative phosphorylation; Phenylalanine, tyrosine and tryptophan biosynthesis; Terpenoid backbone biosynthesis
